Serine biosynthesis in Zobellella denitrificans F13-1

Genome GCF_002407485.1 (Gammaproteobacteria); 4 of 4 orthologous groups present.

- SerA, Phosphoglycerate dehydrogenase (COG0111; EC 1.1.1.95): AN401_RS03350 (WP_096778539.1, 314 aa), AN401_RS06545 (WP_094037905.1, 409 aa), AN401_RS08680 (WP_096779105.1, 329 aa), AN401_RS11095 (WP_094041400.1, 367 aa)
- SerC, Phosphoserine aminotransferase (COG1932; EC 2.6.1.52): AN401_RS12110 (WP_094038669.1, 362 aa)
- SerB, Phosphoserine phosphatase (COG0560; EC 3.1.3.3): AN401_RS03295 (WP_094039134.1, 325 aa), AN401_RS05555 (WP_096778733.1, 217 aa), AN401_RS07100 (WP_096778907.1, 354 aa)
- GlyA, Glycine/serine hydroxymethyltransferase (COG0112; EC 2.1.2.1): AN401_RS04195 (WP_094038595.1, 417 aa), AN401_RS10960 (WP_096779371.1, 417 aa)
